# Cell cycle organisation > DNA replication > telomere replication > telomeric dsDNA-binding protein

Organism: Gossypium hirsutum
Source: MapMan bin assignment (PLAZA 5.0)

Genes assigned to this bin (29):
Gohir.A01G214600, Gohir.A03G043400, Gohir.A05G094600, Gohir.A06G166400, Gohir.A07G088300, Gohir.A09G085500, Gohir.A09G123900, Gohir.A09G155100, Gohir.A10G008200, Gohir.A10G053000, Gohir.A10G220500, Gohir.A11G146700, Gohir.A11G324300, Gohir.A13G018200, Gohir.D01G203100, Gohir.D03G124000, Gohir.D05G095000, Gohir.D06G171900, Gohir.D07G093300, Gohir.D09G079166, Gohir.D09G085500, Gohir.D09G120700, Gohir.D09G150700, Gohir.D10G008000, Gohir.D10G054800,
Gohir.D10G232700, Gohir.D11G153400, Gohir.D11G343400, Gohir.D13G019200

Identifier: 13.2.5.3
Parent bin: Cell cycle organisation > DNA replication > telomere replication
